MapMan bin: Protein biosynthesis > aminoacyl-tRNA synthetase activities > leucine-tRNA ligase
Species: Solanum lycopersicum
Database: MapMan bin assignment (PLAZA 5.0)
Identifier: 17.2.12
Parent bin: Protein biosynthesis > aminoacyl-tRNA synthetase activities

Genes assigned to this bin (3):
- LOC101260692 (leucine--tRNA ligase, cytoplasmic)
- Solyc02g069140.3
- Solyc02g080990.2
